Organism: Chinchilla lanigera
Source: Rat Genome Database Pathway Ontology annotations
Evidence codes: ISO sequence orthology

Genes annotated directly (6):
- Ar (androgen receptor): ISO PMID:18008377
- Ncoa2 (nuclear receptor coactivator 2): ISO PMID:23759327
- Ncor2 (nuclear receptor corepressor 2): ISO PMID:23759327
- Pik3ca (phosphatidylinositol-4,5-bisphosphate 3-kinase catalytic subunit alpha): ISO PMID:23759327
- Pten (phosphatase and tensin homolog): ISO PMID:18008377
- Tp53 (tumor protein p53): ISO PMID:23759327

Pathway: prostate cancer pathway
Prostate cancer is a frequent form of cancer in men over the age of fifty. It is usually asymptomatic but when in an advanced stage, it may spread to other parts of the body, causing symptoms others than those sometimes observed. Several susceptibility as well as defective genes have been identified.
Identifier: PW:0000609
Synonyms: familial prostate cancer pathway; hereditary prostate cancer pathway; malignant tumor of the prostate pathway; prostatic cancer pathway
Parent terms: is a urogenital cancer pathway
